superpathway of polyamine biosynthesis II

Organism: Physcomitrella patens
Source: MossCyc enzyme list, placed on PMN pathways by enzyme name (computationally predicted pathway/genome database)

Identifier: POLYAMINSYN3-PWY
Synonyms: polyamn
Pathway class: Amide, Amidine, Amine, and Polyamine Biosynthesis
Sub-pathways: spermidine biosynthesis I; putrescine biosynthesis III; putrescine biosynthesis II
Evidence in the reference record: computational

Summary (from the reference record of this pathway):
The polyamines (the most common of which are putrescine, spermidine, and spermine) are a group of positively charged organic polycations that are involved in many biological processes, including binding to nucleic acids, stabilizing membranes, and stimulating several enzymes [PMID 3157043, 4873311, 1409623, 2185470]. While it is clear that polyamines are essential for normal cell growth, we still do not fully understand their specific molecular functions in vivo [PMID 3157043]. putrescine and spermidine are found in all life forms, and spermine is found mostly in eukaryotes. In plants, the biosynthesis of polyamines proceeds through N-carbamoylputrescine. The enzyme involved in reaction from N-carbamoylputrescine to putrescine has recently been described [PMID 12435743].

Steps:
[putrescine biosynthesis II]
1. L-arginine + H+ => agmatine + CO2 (EC 4.1.1.19; ARGDECARBOX-RXN; location: periplasm (sensu Gram-negative Bacteria), cytosol)
   enzyme: arginine decarboxylase, biosynthetic, encoded by Pp3c6_19550, Pp3c5_3660, Pp3c16_1460, Pp3c15_21680
2. H2O + agmatine => ammonium + N-carbamoylputrescine (EC 3.5.3.12; AGMATINE-DEIMINASE-RXN)
   enzyme: agmatine deaminase, encoded by Pp3c13_22750, Pp3c14_21790
3. 2 H+ + N-carbamoylputrescine + H2O => putrescine + CO2 + ammonium (EC 3.5.1.53; N-CARBAMOYLPUTRESCINE-AMIDASE-RXN)
   enzyme: N-carbamoylputrescine amidohydrolase, encoded by Pp3c18_8260
[putrescine biosynthesis III]
4. H2O + L-arginine => urea + L-ornithine (EC 3.5.3.1; ARGINASE-RXN)
   enzyme: arginase, encoded by Pp3c5_2190
5. L-ornithine + H+ => putrescine + CO2 (EC 4.1.1.17; ORNDECARBOX-RXN)
   no enzyme is linked to this step in the database
[spermidine biosynthesis I]
6. S-adenosyl-L-methionine + H+ => S-adenosyl 3-(methylsulfanyl)propylamine + CO2 (EC 4.1.1.50; SAMDECARB-RXN)
   enzyme: S-adenosylmethionine decarboxylase, encoded by Pp3c20_3610, Pp3c23_21570, Pp3c15_18500, Pp3c15_18520, Pp3c9_12070, Pp3c9_12120
7. putrescine + S-adenosyl 3-(methylsulfanyl)propylamine => H+ + spermidine + S-methyl-5'-thioadenosine (EC 2.5.1.16; SPERMIDINESYN-RXN)
   enzyme: spermidine synthase, encoded by Pp3c17_2650, Pp3c2_2980, Pp3c14_14230, Pp3c1_32030, Pp3c16_1090, Pp3c17_5630
8. spermidine + S-adenosyl 3-(methylsulfanyl)propylamine => H+ + spermine + S-methyl-5'-thioadenosine (EC 2.5.1.22; SPERMINE-SYNTHASE-RXN)
   no enzyme is linked to this step in the database

Genes (20): Pp3c6_19550, Pp3c5_3660, Pp3c16_1460, Pp3c15_21680, Pp3c13_22750, Pp3c14_21790, Pp3c18_8260, Pp3c5_2190, Pp3c20_3610, Pp3c23_21570, Pp3c15_18500, Pp3c15_18520, Pp3c9_12070, Pp3c9_12120, Pp3c17_2650, Pp3c2_2980, Pp3c14_14230, Pp3c1_32030, Pp3c16_1090, Pp3c17_5630
